Organism: Ehrlichia sennetsu str. Miyayama. Proteins placed by automatic annotation (unreviewed entries).

Member: cytochrome-c oxidase (EC 7.1.1.9). Genes: ctaD (NSE_0622, Q2GDE5)
  4 Fe(II)-[cytochrome c] + O2 + 8 H(+)(in) = 4 Fe(III)-[cytochrome c] + 2 H2O + 4 H(+)(out) [RHEA:11436]

Pathway: oxidative phosphorylation (energy metabolism) in Ehrlichia sennetsu str. Miyayama.
